EMBL GEMs Thermus antranikianii DSM 12462: Tyrosine, Tryptophan, and Phenylalanine Metabolism
Organism: Thermus antranikianii DSM 12462
21 reactions and 23 genes.
The model file names no subsystems; reactions are grouped by the subsystem or pathway that their identifiers have in BiGG, VMH, KEGG or MetaCyc, so a group may be only a fragment of its pathway.

reaction | equation | compartment | EC | gene rule | PMID
3-deoxy-D-arabino-heptulosonate 7-phosphate synthetase | D-Erythrose 4-phosphate + H2O + Phosphoenolpyruvate → 2-Dehydro-3-deoxy-D-arabino-heptonate 7-phosphate + Phosphate | cytosol | 2.5.1.54 | WP_028494107.1 or WP_028494370.1 | -
3-dehydroquinate synthase | 2-Dehydro-3-deoxy-D-arabino-heptonate 7-phosphate → 3-Dehydroquinate + Phosphate | cytosol | 4.2.3.4 | WP_028493414.1 or WP_028493415.1 | -
3-dehydroquinate dehydratase, irreversible | 3-Dehydroquinate → 3-Dehydroshikimate + H2O | cytosol | 4.2.1.10 | WP_028493650.1 or WP_028494238.1 | -
Shikimate dehydrogenase | 3-Dehydroshikimate + H+ + NADPH ⇌ NADP+ + Shikimate | cytosol | 1.1.1.282 | WP_028493254.1 | -
Shikimate kinase | ATP + Shikimate → ADP + H+ + Shikimate 5-phosphate | cytosol | 2.7.1.71 | WP_028493414.1 | -
3-phosphoshikimate 1-carboxyvinyltransferase | Phosphoenolpyruvate + Shikimate 5-phosphate ⇌ 5-O-(1-Carboxyvinyl)-3-phosphoshikimate + Phosphate | cytosol | 2.5.1.19 | WP_028493365.1 | -
Chorismate synthase | 5-O-(1-Carboxyvinyl)-3-phosphoshikimate → Chorismate + Phosphate | cytosol | 4.2.3.5 | WP_028493413.1 | -
Anthranilate synthase | Chorismate + L-Glutamine → Anthranilate + L-Glutamate + H+ + Pyruvate | cytosol | 4.1.3.27 | WP_028494496.1 or WP_038050640.1 or (WP_028494494.1 and WP_028494495.1) | -
Anthranilate phosphoribosyltransferase | Anthranilate + 5-Phospho-alpha-D-ribose 1-diphosphate → Diphosphate + N-(5-Phospho-D-ribosyl)anthranilate | cytosol | 2.4.2.18 | WP_028494496.1 or WP_038050640.1 | -
Phosphoribosylanthranilate isomerase (irreversible) | N-(5-Phospho-D-ribosyl)anthranilate → 1-(2-Carboxyphenylamino)-1-deoxy-D-ribulose 5-phosphate | cytosol | 5.3.1.24 | WP_038050673.1 | -
Indole-3-glycerol-phosphate synthase | 1-(2-Carboxyphenylamino)-1-deoxy-D-ribulose 5-phosphate + H+ → C'-(3-Indolyl)-glycerol 3-phosphate + CO2 + H2O | cytosol | 4.1.1.48 | WP_026329106.1 | -
Tryptophan synthase (indoleglycerol phosphate) | C'-(3-Indolyl)-glycerol 3-phosphate + L-Serine → Glyceraldehyde 3-phosphate + H2O + L-Tryptophan | cytosol | 4.2.1.20 | WP_028493820.1 and WP_028493821.1 | -
Tryptophan synthase (indoleglycerol phosphate) | C'-(3-Indolyl)-glycerol 3-phosphate → Glyceraldehyde 3-phosphate + Indole | cytosol | 4.2.1.20 | WP_028493820.1 | -
Tryptophan synthase (indole) | Indole + L-Serine → H2O + L-Tryptophan | cytosol | 4.2.1.20 | WP_028493821.1 | -
Phenylalanine transaminase | 2-Oxoglutarate + L-Phenylalanine ⇌ L-Glutamate + Phenylpyruvate | cytosol | 2.6.1.9 | WP_028493708.1 or WP_028494318.1 or WP_028494577.1 | -
Tyrosine transaminase | 2-Oxoglutarate + L-Tyrosine ⇌ 3-(4-Hydroxyphenyl)pyruvate + L-Glutamate | cytosol | 2.6.1.1, 2.6.1.5, 2.6.1.57 | WP_028493708.1 | -
Indolepyruvate ferredoxin oxidoreductase (hydroxyphenylpyvurate) | 3-(4-Hydroxyphenyl)pyruvate + CoA + Ferredoxin (oxidized form 4:2) ⇌ CO2 + H+ + 4 Hydroxyphenylacetyl CoA C29H42N7O18P3S + Ferredoxin (reduced form 4:2) | cytosol | - | - | -
Indolepyruvate ferredoxin oxidoreductase | CoA + Indolepyruvate + Ferredoxin (oxidized form 4:2) ⇌ CO2 + H+ + Ferredoxin (reduced form 4:2) + S-2-(indol-3-yl)acetyl-CoA | cytosol | - | - | -
Chorismate mutase | Chorismate → Prephenate | cytosol | 5.4.99.5 | WP_028492908.1 or WP_028494107.1 | -
Prephenate dehydrogenase | NAD+ + Prephenate → 3-(4-Hydroxyphenyl)pyruvate + CO2 + NADH | cytosol | 1.3.1.12 | WP_028494371.1 | -
Prephenate dehydratase | H+ + Prephenate → CO2 + H2O + Phenylpyruvate | cytosol | 4.2.1.91 | WP_028493831.1 | -

Genes: WP_028494496.1, WP_038050640.1, WP_028494494.1, WP_028494495.1, WP_028492908.1, WP_028494107.1, WP_028493413.1, WP_028494370.1, WP_028493414.1, WP_028493415.1, WP_028493650.1, WP_028494238.1, WP_026329106.1, WP_028493708.1, WP_028494318.1, WP_028494577.1, WP_028494371.1, WP_028493831.1, WP_038050673.1, WP_028493365.1, WP_028493254.1, WP_028493820.1, WP_028493821.1